# Pantothenate and CoA biosynthesis - Mangrovimonas cancribranchiae
KEGG pathway mcaa00770
Organism: Mangrovimonas cancribranchiae (Prokaryotes > Bacteria > Bacteroidota > Mangrovimonas)
Genes are placed on KEGG's reference pathway by orthology. The organism may not use every step.
Only part of this genome's gene assignments is listed here.
Class: Metabolism > Metabolism of cofactors and vitamins

## Pantothenate biosynthesis, valine/L-aspartate => pantothenate (module M00119, partly present)
1. L-Valine <=> 3-Methyl-2-oxobutanoic acid. Reaction R01214.
2. 3-Methyl-2-oxobutanoic acid => 2-Dehydropantoate. 5,10-Methylenetetrahydrofolate + 3-Methyl-2-oxobutanoic acid + H2O <=> Tetrahydrofolate + 2-Dehydropantoate (R01226, EC 2.1.2.11). Catalysed by 3-methyl-2-oxobutanoate hydroxymethyltransferase: panB (R3L15_05425).
3. 2-Dehydropantoate <=> (R)-Pantoate. Reaction R02472.
4. New starting compound: L-Aspartate => beta-Alanine. L-Aspartate <=> beta-Alanine + CO2 (R00489, EC 4.1.1.11). Catalysed by aspartate 1-decarboxylase: R3L15_00090.
5. (R)-Pantoate + beta-Alanine => Pantothenate. ATP + (R)-Pantoate + beta-Alanine <=> AMP + Diphosphate + Pantothenate (R02473, EC 6.3.2.1). Catalysed by pantoate--beta-alanine ligase: panC (R3L15_00085).

## Further reactions
* Pantetheine 4'-phosphate <=> Dephospho-CoA. ATP + Pantetheine 4'-phosphate <=> Diphosphate + Dephospho-CoA (R03035, EC 2.7.7.3). Catalysed by pantetheine-phosphate adenylyltransferase: coaD (R3L15_08465).
* Dephospho-CoA => CoA. ATP + Dephospho-CoA <=> ADP + CoA (R00130, EC 2.7.1.24). Catalysed by dephospho-CoA kinase: coaE (R3L15_07345).
* Pyruvate => (S)-2-Acetolactate. (S)-2-Acetolactate + CO2 <=> 2 Pyruvate (R00226, EC 2.2.1.6). Catalysed by acetolactate synthase I/II/III large subunit: ilvB (R3L15_10855); acetolactate synthase I/III small subunit: ilvN (R3L15_10850).
* (S)-2-Acetolactate => (R)-2,3-Dihydroxy-3-methylbutanoate. (R)-2,3-Dihydroxy-3-methylbutanoate + NADP+ <=> (S)-2-Acetolactate + NADPH + H+ (R04439, EC 1.1.1.86). Catalysed by ketol-acid reductoisomerase: ilvC (R3L15_10845).
* (R)-2,3-Dihydroxy-3-methylbutanoate => 3-Methyl-2-oxobutanoic acid. (R)-2,3-Dihydroxy-3-methylbutanoate <=> 3-Methyl-2-oxobutanoic acid + H2O (R04441, EC 4.2.1.9). Catalysed by dihydroxy-acid dehydratase: ilvD (R3L15_10860).

## Modules complete in this genome
* Valine/isoleucine biosynthesis, pyruvate => valine / 2-oxobutanoate => isoleucine (M00019)
* Coenzyme A biosynthesis, pantothenate => CoA (M00120)
